Roseibium aggregatum RF14
=========================

Carbohydrate-active enzymes of this genome, by CAZy family (locus or protein name [GenBank protein]).
Taxonomy ID: 187304
Lineage: cellular organisms; Bacteria; Pseudomonadati; Pseudomonadota; Alphaproteobacteria; Hyphomicrobiales; Stappiaceae; Roseibium
Glycoside Hydrolases (GH) in 36 proteins; GlycosylTransferases (GT) in 63 proteins; Carbohydrate Esterases (CE) in 3 proteins; Carbohydrate-Binding Modules (CBM) in 6 proteins

GH1
  GFC08_17425 [UES39489.1]
GH2
  GFC08_12260 [UES38556.1]
  GFC08_02380 [UES36794.1]
GH3
  GFC08_23125 (NagZ) [UES40493.1]
GH5
  GFC08_02345 [UES36787.1]
GH8
  GFC08_15050 [UES39053.1]
GH13
  GFC08_05290 [UES37323.1]
GH16
  GFC08_15285 [UES39097.1]
GH20
  GFC08_23435 [UES40548.1]
GH23
  GFC08_00475 [UES36462.1]
  GFC08_19900 [UES39935.1]
  GFC08_20290 [UES40006.1]
  GFC08_17170 [UES41449.1]
GH24
  GFC08_17040 [UES39423.1]
  GFC08_25575 [UES40926.1]
GH25
  GFC08_20990 [UES40130.1]
  GFC08_11150 [UES41348.1]
GH31
  GFC08_12240 [UES38552.1]
GH36
  GFC08_13840 [UES38837.1]
GH42
  GFC08_13815 [UES38832.1]
GH43+CBM91
  GFC08_08245 [UES37851.1]
GH51
  GFC08_27090 [UES41694.1]
GH63
  GFC08_14010 [UES38869.1]
GH102
  GFC08_08925 [UES37971.1]
GH103
  GFC08_12830 [UES38658.1]
  GFC08_07175 [UES37661.1]
  GFC08_18315 [UES39644.1]
  GFC08_24690 [UES40769.1]
  GFC08_26460 [UES41093.1]
GH114
  GFC08_22320 [UES40358.1]
GH186
  GFC08_26820 [UES41643.1]
  GFC08_27915 [UES41838.1]
  GFC08_17630 [UES41460.1]
GH188
  GFC08_26530 [UES41105.1]
GHnc
  GFC08_03655 [UES37030.1]
  GFC08_21880 [UES40278.1]
GT1
  GFC08_01010 [UES36556.1]
  GFC08_00680 [UES36499.1]
  GFC08_00695 [UES36502.1]
GT2
  GFC08_20510 [UES40045.1]
  GFC08_17620 (MdoH) [UES39524.1]
  GFC08_11765 [UES38472.1]
  GFC08_16625 [UES39344.1]
  GFC08_02430 (MdoH) [UES36803.1]
  GFC08_02205 [UES36762.1]
  GFC08_04070 [UES37106.1]
  GFC08_02365 [UES36791.1]
  GFC08_15060 (BcsA) [UES39055.1]
  GFC08_05295 [UES37324.1]
  GFC08_07885 [UES37787.1]
  GFC08_15235 [UES39087.1]
  GFC08_06245 [UES37496.1]
  GFC08_18170 [UES39620.1]
  GFC08_06640 [UES37565.1]
  GFC08_02190 [UES36760.1]
  GFC08_04705 [UES41232.1]
  GFC08_26085 [UES41022.1]
  GFC08_23565 [UES40570.1]
GT2+GT4
  GFC08_15275 [UES39095.1]
GT4
  GFC08_07890 [UES37788.1]
  GFC08_00920 [UES36540.1]
  GFC08_02185 [UES36759.1]
  GFC08_15210 [UES39083.1]
  GFC08_15245 [UES39089.1]
  GFC08_00685 [UES36500.1]
  GFC08_15260 [UES39092.1]
  GFC08_02340 [UES36786.1]
  GFC08_02415 [UES36800.1]
  GFC08_18030 [UES39595.1]
  GFC08_02200 [UES36761.1]
  GFC08_00690 [UES36501.1]
  GFC08_16645 [UES39348.1]
  GFC08_10495 [UES41336.1]
  GFC08_27460 [UES41754.1]
  GFC08_26055 [UES41623.1]
GT8
  GFC08_20910 [UES40116.1]
GT11
  GFC08_07900 [UES37790.1]
GT17
  GFC08_19280 [UES39820.1]
GT19
  GFC08_21725 (LpxB) [UES40251.1]
GT25
  GFC08_07905 [UES37791.1]
GT26
  GFC08_02330 [UES36784.1]
GT28
  GFC08_17270 (MurG) [UES39463.1]
  GFC08_10630 [UES38273.1]
GT30
  GFC08_04420 [UES37170.1]
GT41
  GFC08_14600 [UES38971.1]
GT51
  GFC08_19880 [UES39931.1]
  GFC08_05530 [UES37369.1]
  GFC08_08975 [UES37980.1]
  GFC08_09960 (MtgA) [UES38154.1]
  GFC08_21355 [UES40190.1]
  GFC08_26440 (PbpC) [UES41089.1]
GT83
  GFC08_00555 [UES36476.1]
GT107
  GFC08_02180 [UES36758.1]
  GFC08_24115 [UES40666.1]
GT119
  GFC08_17265 (FtsW) [UES39462.1]
GTnc
  GFC08_07915 [UES37793.1]
  GFC08_10620 [UES41339.1]
  GFC08_26075 [UES41020.1]
CE4
  GFC08_04960 (PuuE) [UES37263.1]
CE9
  GFC08_23350 (NagA) [UES40532.1]
CE11
  GFC08_17305 [UES39468.1]
CBM50
  GFC08_18610 (LysM) [UES39698.1]
  GFC08_18925 [UES39756.1]
  GFC08_25390 [UES40895.1]
  GFC08_23075 [UES41570.1]
CBMnc
  GFC08_00930 [UES36542.1]